Isopentenyl diphosphate biosynthesis via mevalonate pathway in Neptunomonas qingdaonensis

Class: Isoprenoid biosynthesis. Proteins placed by automatic annotation (unreviewed entries).

Other members. Genes: SAMN05216175_10367 (A0A1I2NRJ6), SAMN05216175_10368 (A0A1I2NY76)
